# Carbohydrate metabolism > plastidial glycolysis > phosphoglycerate mutase

Organism: Triticum dicoccoides
Source: MapMan bin assignment (PLAZA 5.0)

Genes assigned to this bin (1):
- TRIDC7BG013010

Identifier: 3.12.6
Parent bin: Carbohydrate metabolism > plastidial glycolysis
